Protoporphyrin-IX biosynthesis in Eggerthella guodeyinii

Class: Porphyrin-containing compound metabolism. Proteins placed by automatic annotation (unreviewed entries).

Sub-pathway: 5-aminolevulinate from L-glutamyl-tRNA(Glu)
Step 1 of 2: glutamyl-tRNA reductase (EC 1.2.1.70). Genes: hemA (GJG86_01495, A0A6N7RJR8)
  (S)-4-amino-5-oxopentanoate + tRNA(Glu) + NADP(+) = L-glutamyl-tRNA(Glu) + NADPH + H(+) [RHEA:12344]
Step 2 of 2: glutamate-1-semialdehyde 2,1-aminomutase (EC 5.4.3.8). Genes: hemL (GJG86_01475, A0A6N7RIN0)
  (S)-4-amino-5-oxopentanoate = 5-aminolevulinate [RHEA:14265]

Sub-pathway: coproporphyrinogen-III from 5-aminolevulinate
Step 1 of 4: porphobilinogen synthase (EC 4.2.1.24). Genes: hemB (GJG86_01480, A0A6N7RJ84)
  2 5-aminolevulinate = porphobilinogen + 2 H2O + H(+) [RHEA:24064]
